A KEGG organism pathway
Organism: Pseudomonas marginalis (Prokaryotes > Bacteria > other Gammaproteobacteria > Pseudomonas)
The steps and any description are KEGG's general ones. This genome's genes are matched to them by orthology.
Only part of this genome's gene assignments is listed here.

[Genes]
mraY (U0037_04755): phospho-N-acetylmuramoyl-pentapeptide-transferase [K01000; EC 2.7.8.13]
alr (U0037_29975): alanine racemase [K01775; EC 5.1.1.1]
murF (U0037_04750): UDP-N-acetylmuramoyl-tripeptide--D-alanyl-D-alanine ligase [K01929; EC 6.3.2.10]
murG (U0037_04770): UDP-N-acetylglucosamine--N-acetylmuramyl-(pentapeptide) pyrophosphoryl-undecaprenol N-acetylglucosamine transferase [K02563; EC 2.4.1.227]

The pathway described above: Vancomycin resistance - Pseudomonas marginalis
KEGG pathway pmab01502
Class: Human Diseases > Drug resistance: antimicrobial
